# Amino sugar and nucleotide sugar metabolism - Shigella flexneri NCTC1 (serotype 2a)
KEGG pathway sft00520
Organism: Shigella flexneri NCTC1 (serotype 2a) (Prokaryotes > Bacteria > Enterobacteria > Shigella)
Projected from a reference pathway through KEGG orthologs, so not all of it need apply to this organism.
Class: Metabolism > Glycan biosynthesis and metabolism

UDP-MurNAc biosynthesis, Fru-6P => UDP-MurNAc (module M00995, complete in this genome)
1. D-Fructose 6-phosphate => D-Glucosamine 6-phosphate. L-Glutamine + D-Fructose 6-phosphate <=> L-Glutamate + D-Glucosamine 6-phosphate (R00768, EC 2.6.1.16). Catalysed by glutamine---fructose-6-phosphate transaminase (isomerizing): glmS (NCTC1_04112).
2. D-Glucosamine 6-phosphate <=> alpha-D-Glucosamine 1-phosphate. alpha-D-Glucosamine 1-phosphate <=> D-Glucosamine 6-phosphate (R02060, EC 5.4.2.10). Catalysed by phosphoglucosamine mutase: glmM (NCTC1_03491).
3. alpha-D-Glucosamine 1-phosphate => N-Acetyl-alpha-D-glucosamine 1-phosphate. Acetyl-CoA + alpha-D-Glucosamine 1-phosphate <=> CoA + N-Acetyl-alpha-D-glucosamine 1-phosphate (R05332, EC 2.3.1.157). Catalysed by bifunctional UDP-N-acetylglucosamine pyrophosphorylase / glucosamine-1-phosphate N-acetyltransferase: glmU (NCTC1_04113).
4. N-Acetyl-alpha-D-glucosamine 1-phosphate => UDP-N-acetyl-alpha-D-glucosamine. UTP + N-Acetyl-alpha-D-glucosamine 1-phosphate <=> Diphosphate + UDP-N-acetyl-alpha-D-glucosamine (R00416, EC 2.7.7.23). Catalysed by bifunctional UDP-N-acetylglucosamine pyrophosphorylase / glucosamine-1-phosphate N-acetyltransferase: glmU.
5. UDP-N-acetyl-alpha-D-glucosamine => UDP-N-acetyl-3-(1-carboxyvinyl)-D-glucosamine. Phosphoenolpyruvate + UDP-N-acetyl-alpha-D-glucosamine <=> UDP-N-acetyl-3-(1-carboxyvinyl)-D-glucosamine + Orthophosphate (R00660, EC 2.5.1.7). Catalysed by UDP-N-acetylglucosamine 1-carboxyvinyltransferase: murA (NCTC1_03505).
6. UDP-N-acetyl-3-(1-carboxyvinyl)-D-glucosamine => UDP-N-acetylmuramate. UDP-N-acetylmuramate + NAD+ <=> UDP-N-acetyl-3-(1-carboxyvinyl)-D-glucosamine + NADH + H+ (R03191, EC 1.3.1.98). Catalysed by UDP-N-acetylmuramate dehydrogenase: murB (NCTC1_04390). Alternatively: UDP-N-acetylmuramate + NADP+ <=> UDP-N-acetyl-3-(1-carboxyvinyl)-D-glucosamine + NADPH + H+ (R03192, EC 1.3.1.98). Catalysed by UDP-N-acetylmuramate dehydrogenase: murB.

UDP-Glc biosynthesis, Glc => UDP-Glc (module M00549, complete in this genome)
1. alpha-D-Glucose => alpha-D-Glucose 6-phosphate. ATP + alpha-D-Glucose <=> ADP + alpha-D-Glucose 6-phosphate (R01786, EC 2.7.1.2). Catalysed by glucokinase: glk (NCTC1_02692).
2. alpha-D-Glucose 6-phosphate <=> D-Glucose 1-phosphate. D-Glucose 1-phosphate <=> alpha-D-Glucose 6-phosphate (R00959, EC 5.4.2.2). Catalysed by phosphoglucomutase: pgm (NCTC1_00644).
3. D-Glucose 1-phosphate <=> UDP-glucose. UTP + D-Glucose 1-phosphate <=> Diphosphate + UDP-glucose (R00289, EC 2.7.7.9). Catalysed by UTP--glucose-1-phosphate uridylyltransferase: galF (NCTC1_02314), galU (NCTC1_01306).

GDP-Man biosynthesis, Fru-6P => GDP-Man (module M01000, complete in this genome)
1. D-Fructose 6-phosphate <=> D-Mannose 6-phosphate. D-Mannose 6-phosphate <=> D-Fructose 6-phosphate (R00772, EC 5.3.1.8). Catalysed by mannose-6-phosphate isomerase: manA (NCTC1_01773).
2. D-Mannose 6-phosphate <=> D-Mannose 1-phosphate (R01818, EC 5.4.2.8). Catalysed by phosphomannomutase: cpsG (NCTC1_02320).
3. D-Mannose 1-phosphate <=> GDP-mannose. GTP + D-Mannose 1-phosphate <=> Diphosphate + GDP-mannose (R00885, EC 2.7.7.13). Catalysed by mannose-1-phosphate guanylyltransferase: cpsB (NCTC1_02321).

UDP-Gal biosynthesis, Gal => UDP-Gal (module M00554, complete in this genome)
1. alpha-D-Galactose => alpha-D-Galactose 1-phosphate. ATP + alpha-D-Galactose <=> ADP + alpha-D-Galactose 1-phosphate (R01092, EC 2.7.1.6). Catalysed by galactokinase: galK (NCTC1_00576).
2. alpha-D-Galactose 1-phosphate <=> UDP-alpha-D-galactose. UDP-glucose + alpha-D-Galactose 1-phosphate <=> D-Glucose 1-phosphate + UDP-alpha-D-galactose (R00955, EC 2.7.7.12). Catalysed by UDPglucose--hexose-1-phosphate uridylyltransferase: galT (NCTC1_00575).

Further reactions
  1,6-Anhydro-N-acetyl-beta-muramate => N-Acetylmuramic acid 6-phosphate. ATP + 1,6-Anhydro-N-acetyl-beta-muramate + H2O <=> ADP + N-Acetylmuramic acid 6-phosphate (R12755, EC 2.7.1.170). Catalysed by anhydro-N-acetylmuramic acid kinase: anmK (NCTC1_01806).
  UDP-glucose => UDP-glucuronate. UDP-glucose + H2O + 2 NAD+ <=> UDP-glucuronate + 2 NADH + 2 H+ (R00286, EC 1.1.1.22). Catalysed by UDPglucose 6-dehydrogenase: ugd_2 (NCTC1_02298).
  N-Acetyl-D-glucosamine => N-Acetyl-D-glucosamine 6-phosphate. ATP + N-Acetyl-D-glucosamine <=> ADP + N-Acetyl-D-glucosamine 6-phosphate (R01201, EC 2.7.1.59). Catalysed by N-acetylglucosamine kinase: ycfX (NCTC1_01177).
  UDP-glucose <=> UDP-alpha-D-galactose (R00291, EC 5.1.3.2). Catalysed by UDP-glucose 4-epimerase: galE (NCTC1_00574).
  D-Glucosamine 6-phosphate => D-Fructose 6-phosphate. D-Glucosamine 6-phosphate + H2O <=> D-Fructose 6-phosphate + Ammonia (R00765, EC 3.5.99.6). Catalysed by glucosamine-6-phosphate deaminase: nagB (NCTC1_00655).
  UDP-N-acetyl-alpha-D-glucosamine <=> UDP-N-acetyl-D-mannosamine (R00420, EC 5.1.3.14). Catalysed by UDP-N-acetylglucosamine 2-epimerase (non-hydrolysing): wecB (NCTC1_04172).
  N-Acetyl-D-mannosamine => N-Acetyl-D-mannosamine 6-phosphate. ATP + N-Acetyl-D-mannosamine <=> ADP + N-Acetyl-D-mannosamine 6-phosphate (R02705, EC 2.7.1.60). Catalysed by N-acylmannosamine kinase: yhcI (NCTC1_03536).
  N-Acetyl-D-mannosamine 6-phosphate <=> N-Acetyl-D-glucosamine 6-phosphate. N-Acetyl-D-glucosamine 6-phosphate <=> N-Acetyl-D-mannosamine 6-phosphate (R02087, EC 5.1.3.9). Catalysed by N-acylglucosamine-6-phosphate 2-epimerase: nanE (NCTC1_03537).
  N-Acetyl-D-glucosamine 6-phosphate => D-Glucosamine 6-phosphate. N-Acetyl-D-glucosamine 6-phosphate + H2O <=> D-Glucosamine 6-phosphate + Acetate (R02059, EC 3.5.1.25). Catalysed by N-acetylglucosamine-6-phosphate deacetylase: nagA_1 (NCTC1_00656).
  N-Acetyl-D-glucosamine => N-Acetyl-D-glucosamine 6-phosphate. Protein N(pi)-phospho-L-histidine + N-Acetyl-D-glucosamine <=> Protein histidine + N-Acetyl-D-glucosamine 6-phosphate (R05199, EC 2.7.1.193). Catalysed by sugar PTS system EIIA component: crr (NCTC1_02717); N-acetylglucosamine PTS system EIICBA or EIICB component: nagE (NCTC1_00654).
  Chitobiose => N-Acetyl-D-glucosamine. Chitobiose + H2O <=> 2 N-Acetyl-D-glucosamine (R00022, EC 3.2.1.52). Catalysed by beta-N-acetylhexosaminidase: nagZ (NCTC1_01165).
  N-Acetylmuramic acid 6-phosphate <=> N-Acetyl-D-glucosamine 6-phosphate. (R)-Lactate + N-Acetyl-D-glucosamine 6-phosphate <=> N-Acetylmuramic acid 6-phosphate + H2O (R08555, EC 4.2.1.126). Catalysed by N-acetylmuramic acid 6-phosphate etherase: murQ (NCTC1_02729).
  N-Acetylmuramate => N-Acetylmuramic acid 6-phosphate. N-Acetylmuramate + Protein N(pi)-phospho-L-histidine <=> N-Acetylmuramic acid 6-phosphate + Protein histidine (R08559, EC 2.7.1.192). Catalysed by sugar PTS system EIIA component: crr; N-acetylmuramic acid PTS system EIICB component: murP (NCTC1_02730).
  alpha-D-Glucose 6-phosphate <=> beta-D-Fructose 6-phosphate (R02740, EC 5.3.1.9). Catalysed by glucose-6-phosphate isomerase: pgi (NCTC1_04546).
  alpha-D-Glucose 6-phosphate <=> D-Fructose 6-phosphate (R13199, EC 5.3.1.9). Catalysed by glucose-6-phosphate isomerase: pgi.
  D-Glucose 1-phosphate <=> ADP-glucose. ATP + D-Glucose 1-phosphate <=> Diphosphate + ADP-glucose (R00948, EC 2.7.7.27). Catalysed by glucose-1-phosphate adenylyltransferase: glgC (NCTC1_03734).
  D-Mannose => D-Mannose 6-phosphate. Protein N(pi)-phospho-L-histidine + D-Mannose <=> Protein histidine + D-Mannose 6-phosphate (R02630, EC 2.7.1.191). Catalysed by mannose PTS system EIIAB component: manX_2 (NCTC1_01511); mannose PTS system EIIC component: manY_1 (NCTC1_01510); mannose PTS system EIID component: manZ (NCTC1_01509).
  GDP-L-fucose <=> GDP-4-dehydro-6-deoxy-D-mannose. GDP-L-fucose + NADP+ <=> GDP-4-dehydro-6-deoxy-D-mannose + NADPH + H+ (R05692, EC 1.1.1.271). Catalysed by GDP-L-fucose synthase: fcl (NCTC1_02324).
  D-Fructose => D-Fructose 6-phosphate. ATP + D-Fructose <=> ADP + D-Fructose 6-phosphate (R00760, EC 2.7.1.4). Catalysed by fructokinase: mak (NCTC1_00342).
  D-Glucose => alpha-D-Glucose 6-phosphate. Protein N(pi)-phospho-L-histidine + D-Glucose <=> Protein histidine + alpha-D-Glucose 6-phosphate (R02738, EC 2.7.1.199). Catalysed by sugar PTS system EIIA component: crr; glucose PTS system EIICB or EIICBA component: ptsG (NCTC1_01158); maltose/glucose PTS system EIICB component: malX (NCTC1_01784).

Other genes on the map
  nanA (NCTC1_03539): N-acetylneuraminate lyase,N-acetylneuraminate lyase,N-acetylneuraminate lyase,N-acetylneuraminate lyase,Dihydrodipicolinate synthetase family [K01639; EC 4.1.3.3]
  wecC (NCTC1_04173): UDP-N-acetyl-D-mannosamine dehydrogenase,UDP-glucose 6-dehydrogenase ywqF,UDP-N-acetyl-D-mannosamine dehydrogenase,nucleotide sugar dehydrogenase,UDP-glucose/GDP-mannose dehydrogenase family, NAD binding domain [K02472; EC 1.1.1.336]
  arnA (NCTC1_02567): bifunctional UDP-glucuronic acid decarboxylase/UDP-4-amino-4-deoxy-L-arabinose formyltransferase,Polymyxin resistance protein PmrI,bifunctional UDP-glucuronic acid decarboxylase/UDP-4-amino-4-deoxy-L-arabinose formyltransferase,Folate-dependent phosphoribosylglycinamide formyltransferase PurN,methionyl-tRNA formyltransferase,NAD dependent epimerase/dehydratase family [K10011; EC 2.1.2.13, 1.1.1.305]
  arnB (NCTC1_02565): DegT/DnrJ/EryC1/StrS aminotransferase, UDP-4-amino-4-deoxy-L-arabinose--oxoglutarate aminotransferase,Predicted pyridoxal phosphate-dependent enzyme apparently involved in regulation of cell wall biogenesis,UDP-4-keto-6-deoxy-N-acetylglucosamine 4-aminotransferase,DegT/DnrJ/EryC1/StrS aminotransferase family [K07806; EC 2.6.1.87]
  arnC (NCTC1_02566): undecaprenyl phosphate 4-deoxy-4-formamido-L-arabinose transferase,Undecaprenyl-phosphate 4-deoxy-4-formamido-L-arabinose transferase,undecaprenyl phosphate 4-deoxy-4-formamido-L-arabinose transferase,Predicted glycosyl hydrolase,glycosyltransferase,Glycosyl transferase family 2 [K10012; EC 2.4.2.53]
  arnD (NCTC1_02568): polysaccharide deacetylase domain-containing protein,Probable 4-deoxy-4-formamido-L-arabinose-phosphoundecaprenol deformylase ArnD,4-deoxy-4-formamido-L-arabinose-phosphoundecaprenol deformylase ArnD,Polysaccharide deacetylase [K13014; EC 3.5.1.-]
  gmd (NCTC1_02325): GDP-mannose 4,6-dehydratase,GDP-mannose 4,6-dehydratase,dTDP-glucose 4,6-dehydratase,GDP-mannose 4,6-dehydratase,NAD dependent epimerase/dehydratase family [K01711; EC 4.2.1.47]

Modules complete in this genome
  UDP-Glc biosynthesis, Glc => UDP-Glc (M00549)
  UDP-Gal biosynthesis, Gal => UDP-Gal (M00554)
  UDP-GlcNAc biosynthesis, prokaryotes, Fru-6P => UDP-GlcNAc (M00909)
  UDP-MurNAc biosynthesis, Fru-6P => UDP-MurNAc (M00995)
  GDP-Man biosynthesis, Fru-6P => GDP-Man (M01000)
